# Monobactam biosynthesis - Janibacter melonis
KEGG pathway jme00261
Organism: Janibacter melonis (Prokaryotes > Bacteria > Actinomycetota > Janibacter)
The steps and any description are KEGG's general ones. This genome's genes are matched to them by orthology.
Class: Metabolism > Biosynthesis of other secondary metabolites

## Reactions
L-Aspartate => 4-Phospho-L-aspartate. ATP + L-Aspartate <=> ADP + 4-Phospho-L-aspartate (R00480, EC 2.7.2.4). Catalysed by aspartate kinase: EEW87_002185.
Sulfate => Adenylyl sulfate. ATP + Sulfate <=> Diphosphate + Adenylyl sulfate (R00529, EC 2.7.7.4). Catalysed by sulfate adenylyltransferase subunit 1: EEW87_010870; sulfate adenylyltransferase subunit 2: cysD (EEW87_010865).
Pyruvate + L-Aspartate 4-semialdehyde => (2S,4S)-4-Hydroxy-2,3,4,5-tetrahydrodipicolinate. L-Aspartate 4-semialdehyde + Pyruvate <=> (2S,4S)-4-Hydroxy-2,3,4,5-tetrahydrodipicolinate + H2O (R10147, EC 4.3.3.7). Catalysed by 4-hydroxy-tetrahydrodipicolinate synthase: dapA (EEW87_005350).
(2S,4S)-4-Hydroxy-2,3,4,5-tetrahydrodipicolinate => 2,3,4,5-Tetrahydrodipicolinate. 2,3,4,5-Tetrahydrodipicolinate + NAD+ + H2O <=> (2S,4S)-4-Hydroxy-2,3,4,5-tetrahydrodipicolinate + NADH + H+ (R04198, EC 1.17.1.8). Catalysed by 4-hydroxy-tetrahydrodipicolinate reductase: EEW87_005280.
(2S,4S)-4-Hydroxy-2,3,4,5-tetrahydrodipicolinate => 2,3,4,5-Tetrahydrodipicolinate. 2,3,4,5-Tetrahydrodipicolinate + NADP+ + H2O <=> (2S,4S)-4-Hydroxy-2,3,4,5-tetrahydrodipicolinate + NADPH + H+ (R04199, EC 1.17.1.8). Catalysed by 4-hydroxy-tetrahydrodipicolinate reductase: EEW87_005280.

## Other genes on the map
EEW87_002190: aspartate-semialdehyde dehydrogenase [K00133; EC 1.2.1.11]
EEW87_005785: aspartate-semialdehyde dehydrogenase [K00133; EC 1.2.1.11]
